Organism: Malus domestica
Source: MapMan bin assignment (PLAZA 5.0)

Pyruvate transaminase (2):
MD09G1139200 MD17G1128700

Succinate formation (2):
MD05G1238300, MD10G1216600

Formation (2):
MD09G1191900, MD14G1000800

MapMan bin: Amino acid metabolism > degradation > gamma-aminobutyrate (GABA)
Identifier: 4.2.2
Parent bin: Amino acid metabolism > degradation
Child terms with annotated genes: Amino acid metabolism > degradation > gamma-aminobutyrate (GABA) > gamma-aminobutyric acid pyruvate transaminase (2); Amino acid metabolism > degradation > gamma-aminobutyrate (GABA) > succinate formation (2); Amino acid metabolism > degradation > gamma-aminobutyrate (GABA) > gamma-hydroxybutyrate formation (2)
